A KEGG organism pathway
Organism: Polynucleobacter necessarius (Prokaryotes > Bacteria > Betaproteobacteria > Polynucleobacter)
The steps and any description are KEGG's general ones. This genome's genes are matched to them by orthology.
Only part of this genome's gene assignments is listed here.

Reactions:
- 5-Carboxy-2-pentenoyl-CoA => (3S)-3-Hydroxyadipyl-CoA. 5-Carboxy-2-pentenoyl-CoA + H2O <=> (3S)-3-Hydroxyadipyl-CoA (R06942, EC 4.2.1.17). Catalysed by enoyl-CoA hydratase: Pnec_0166.

Name of this pathway: Caprolactam degradation - Polynucleobacter necessarius
KEGG pathway pne00930
Class: Metabolism > Xenobiotics biodegradation and metabolism
